Organism: Fermentimonas caenicola, genome GCA_000953535.1 (Bacteroidota); 8 of 10 orthologous groups of one pathway present.

- AcoB, Pyruvate/2-oxoglutarate/acetoin dehydrogenase complex, dehydrogenase (E1) component, beta subunit (COG0022; EC 1.2.4.1): ING2E5B_1458 (CEA16206.1, 325 aa), ING2E5B_1586 (CEA16334.1, 819 aa), ING2E5B_1729 (CEA16475.1, 333 aa)
  N(6)-[(R)-lipoyl]-L-lysyl-[protein] + pyruvate + H(+) = N(6)-[(R)-S(8)-acetyldihydrolipoyl]-L-lysyl-[protein] + CO2
- AceF, Pyruvate/2-oxoglutarate dehydrogenase complex, dihydrolipoamide acyltransferase (E2) component (COG0508; EC 2.3.1.12): ING2E5B_1457 (CEA16205.1, 438 aa), ING2E5B_1588 (CEA16336.1, 444 aa), ING2E5B_1728 (CEA16474.1, 368 aa), ING2E5B_2415 (CEA17140.1, 453 aa)
  N(6)-[(R)-dihydrolipoyl]-L-lysyl-[protein] + acetyl-CoA = N(6)-[(R)-S(8)-acetyldihydrolipoyl]-L-lysyl-[protein] + CoA
- PorA, Pyruvate:ferredoxin oxidoreductase or related 2-oxoacid:ferredoxin oxidoreductase, alpha subunit (COG0674; EC 1.2.7.1): ING2E5B_0258 (CEA15028.1, 1194 aa), ING2E5B_0401 (CEA15170.1, 360 aa), ING2E5B_1556 (CEA16304.1, 621 aa)
  2 oxidized [2Fe-2S]-[ferredoxin] + pyruvate + CoA = 2 reduced [2Fe-2S]-[ferredoxin] + acetyl-CoA + CO2 + H(+)
- PorB, Pyruvate:ferredoxin oxidoreductase or related 2-oxoacid:ferredoxin oxidoreductase, beta subunit (COG1013; EC 1.2.7.1): ING2E5B_0258 (CEA15028.1, 1194 aa), ING2E5B_0403 (CEA15172.1, 253 aa), ING2E5B_1557 (CEA16305.1, 352 aa)
  2 oxidized [2Fe-2S]-[ferredoxin] + pyruvate + CoA = 2 reduced [2Fe-2S]-[ferredoxin] + acetyl-CoA + CO2 + H(+)
- PorG, Pyruvate:ferredoxin oxidoreductase or related 2-oxoacid:ferredoxin oxidoreductase, gamma subunit (COG1014; EC 1.2.7.1): ING2E5B_0258 (CEA15028.1, 1194 aa), ING2E5B_0404 (CEA15173.1, 188 aa), ING2E5B_1556 (CEA16304.1, 621 aa), ING2E5B_1662 (CEA16409.1, 191 aa)
  2 oxidized [2Fe-2S]-[ferredoxin] + pyruvate + CoA = 2 reduced [2Fe-2S]-[ferredoxin] + acetyl-CoA + CO2 + H(+)
- AcoA, TPP-dependent pyruvate or acetoin dehydrogenase subunit alpha (COG1071; EC 1.2.4.1): ING2E5B_1459 (CEA16207.1, 369 aa), ING2E5B_1586 (CEA16334.1, 819 aa), ING2E5B_1730 (CEA16476.1, 331 aa)
  N(6)-[(R)-lipoyl]-L-lysyl-[protein] + pyruvate + H(+) = N(6)-[(R)-S(8)-acetyldihydrolipoyl]-L-lysyl-[protein] + CO2
- PorD, Pyruvate:ferredoxin oxidoreductase or related 2-oxoacid:ferredoxin oxidoreductase, delta subunit (COG1144; EC 1.2.7.1): ING2E5B_0035 (CEA14653.1, 516 aa), ING2E5B_0258 (CEA15028.1, 1194 aa)
  2 oxidized [2Fe-2S]-[ferredoxin] + pyruvate + CoA = 2 reduced [2Fe-2S]-[ferredoxin] + acetyl-CoA + CO2 + H(+)
- PflD, Pyruvate-formate lyase (COG1882; EC 2.3.1.54): ING2E5B_0477 (CEA15244.1, 746 aa)
  formate + acetyl-CoA = pyruvate + CoA
Not found in this genome: AceE (COG2609), PDC1 (COG3961)

Pathway or system: Pyruvate oxidation.
